IMP biosynthesis via de novo pathway in Methanobrevibacter smithii ATCC 35061

Class: Purine metabolism. Proteins placed by automatic annotation (unreviewed entries).

Sub-pathway: 5-amino-1-(5-phospho-D-ribosyl)imidazole from N(2)-formyl-N(1)-(5-phospho-D-ribosyl)glycinamide
Step 1 of 2: phosphoribosylformylglycinamidine synthase (EC 6.3.5.3). Genes: purS (Msm_1548, A5UNH5)
  N(2)-formyl-N(1)-(5-phospho-beta-D-ribosyl)glycinamide + L-glutamine + ATP + H2O = 2-formamido-N(1)-(5-O-phospho-beta-D-ribosyl)acetamidine + L-glutamate + ADP + phosphate + H(+) [RHEA:17129]
Step 1 of 2: phosphoribosylformylglycinamidine synthase (EC 6.3.5.3); glutaminase (EC 3.5.1.2). Genes: purQ (Msm_1549, A5UNH6)
  N(2)-formyl-N(1)-(5-phospho-beta-D-ribosyl)glycinamide + L-glutamine + ATP + H2O = 2-formamido-N(1)-(5-O-phospho-beta-D-ribosyl)acetamidine + L-glutamate + ADP + phosphate + H(+) [RHEA:17129]
  L-glutamine + H2O = L-glutamate + NH4(+) [RHEA:15889]

Sub-pathway: 5-amino-1-(5-phospho-D-ribosyl)imidazole-4-carboxylate from 5-amino-1-(5-phospho-D-ribosyl)imidazole (N5-CAIR route)
Step 2 of 2: 5-(carboxyamino)imidazole ribonucleotide mutase (EC 5.4.99.18). Genes: purE (Msm_1287, A5UMR4)
  5-carboxyamino-1-(5-phospho-D-ribosyl)imidazole + H(+) = 5-amino-1-(5-phospho-D-ribosyl)imidazole-4-carboxylate [RHEA:13193]

Sub-pathway: 5-amino-1-(5-phospho-D-ribosyl)imidazole-4-carboxamide from 5-amino-1-(5-phospho-D-ribosyl)imidazole-4-carboxylate
Step 2 of 2: adenylosuccinate lyase (EC 4.3.2.2). Genes: Msm_1151 (A5UMC8)
  N(6)-(1,2-dicarboxyethyl)-AMP = fumarate + AMP [RHEA:16853]
  (2S)-2-[5-amino-1-(5-phospho-beta-D-ribosyl)imidazole-4-carboxamido]succinate = 5-amino-1-(5-phospho-beta-D-ribosyl)imidazole-4-carboxamide + fumarate [RHEA:23920]

Sub-pathway: N(1)-(5-phospho-D-ribosyl)glycinamide from 5-phospho-alpha-D-ribose 1-diphosphate
Step 1 of 2: amidophosphoribosyltransferase (EC 2.4.2.14). Genes: purF (Msm_1704, A5UNY1)
  5-phospho-beta-D-ribosylamine + L-glutamate + diphosphate = 5-phospho-alpha-D-ribose 1-diphosphate + L-glutamine + H2O [RHEA:14905]
